Organism: Neisseria cinerea. Proteins placed by automatic annotation (unreviewed entries).

Sub-pathway: chorismate from D-erythrose 4-phosphate and phosphoenolpyruvate
Step 1 of 7: 3-deoxy-7-phosphoheptulonate synthase (EC 2.5.1.54). Genes: aroG (I6G28_01835, A0A7T3ESW5)
  D-erythrose 4-phosphate + phosphoenolpyruvate + H2O = 7-phospho-2-dehydro-3-deoxy-D-arabino-heptonate + phosphate [RHEA:14717]
Step 2 of 7: 3-dehydroquinate synthase (EC 4.2.3.4). Genes: aroB (I6G28_07860, A0A7T3BLE2)
  7-phospho-2-dehydro-3-deoxy-D-arabino-heptonate = 3-dehydroquinate + phosphate [RHEA:21968]
Step 3 of 7: 3-dehydroquinate dehydratase (EC 4.2.1.10). Genes: aroD (I6G28_06120, A0A7T3EU68)
  3-dehydroquinate = 3-dehydroshikimate + H2O [RHEA:21096]
Step 4 of 7: shikimate dehydrogenase (NADP(+)) (EC 1.1.1.25). Genes: aroE (I6G28_08185, A0A7T3BNL4)
  shikimate + NADP(+) = 3-dehydroshikimate + NADPH + H(+) [RHEA:17737]
Step 5 of 7: shikimate kinase (EC 2.7.1.71). Genes: aroK (I6G28_07855, A0A7T3EUH0)
  shikimate + ATP = 3-phosphoshikimate + ADP + H(+) [RHEA:13121]
Step 6 of 7: 3-phosphoshikimate 1-carboxyvinyltransferase (EC 2.5.1.19). Genes: aroA (I6G28_06070, A0A7T3BKN8)
  3-phosphoshikimate + phosphoenolpyruvate = 5-O-(1-carboxyvinyl)-3-phosphoshikimate + phosphate [RHEA:21256]
Step 7 of 7: chorismate synthase (EC 4.2.3.5). Genes: aroC (I6G28_02815, A0A7T3BP97)
  5-O-(1-carboxyvinyl)-3-phosphoshikimate = chorismate + phosphate [RHEA:21020]

Pathway: chorismate biosynthesis (metabolic intermediate biosynthesis) in Neisseria cinerea.
